Thiamine diphosphate biosynthesis in Corynebacterium variabile

Class: Cofactor biosynthesis. Proteins placed by automatic annotation (unreviewed entries).

Sub-pathway: 4-methyl-5-(2-phosphoethyl)-thiazole from 5-(2-hydroxyethyl)-4-methylthiazole
Step 1 of 1: hydroxyethylthiazole kinase (EC 2.7.1.50). Genes: thiM (CVAR292_02667, A0A0X2NPB2)
  5-(2-hydroxyethyl)-4-methylthiazole + ATP = 4-methyl-5-(2-phosphooxyethyl)-thiazole + ADP + H(+) [RHEA:24212]

Sub-pathway: thiamine phosphate from 4-amino-2-methyl-5-diphosphomethylpyrimidine and 4-methyl-5-(2-phosphoethyl)-thiazole
Step 1 of 1: thiamine phosphate synthase (EC 2.5.1.3). Genes: thiE (CVAR292_00545, A0A110BGJ2)
  2-[(2R,5Z)-2-carboxy-4-methylthiazol-5(2H)-ylidene]ethyl phosphate + 4-amino-2-methyl-5-(diphosphooxymethyl)pyrimidine + 2 H(+) = thiamine phosphate + CO2 + diphosphate [RHEA:47844]
  4-methyl-5-(2-phosphooxyethyl)-thiazole + 4-amino-2-methyl-5-(diphosphooxymethyl)pyrimidine + H(+) = thiamine phosphate + diphosphate [RHEA:22328]
  2-(2-carboxy-4-methylthiazol-5-yl)ethyl phosphate + 4-amino-2-methyl-5-(diphosphooxymethyl)pyrimidine + 2 H(+) = thiamine phosphate + CO2 + diphosphate [RHEA:47848]
Step 1 of 1: thiamine phosphate synthase (EC 2.5.1.3); hydroxymethylpyrimidine kinase (EC 2.7.1.49); phosphooxymethylpyrimidine kinase (EC 2.7.4.7). Genes: CVAR292_02665 (A0A0X2NPB1)
  2-[(2R,5Z)-2-carboxy-4-methylthiazol-5(2H)-ylidene]ethyl phosphate + 4-amino-2-methyl-5-(diphosphooxymethyl)pyrimidine + 2 H(+) = thiamine phosphate + CO2 + diphosphate [RHEA:47844]
  2-(2-carboxy-4-methylthiazol-5-yl)ethyl phosphate + 4-amino-2-methyl-5-(diphosphooxymethyl)pyrimidine + 2 H(+) = thiamine phosphate + CO2 + diphosphate [RHEA:47848]
  4-methyl-5-(2-phosphooxyethyl)-thiazole + 4-amino-2-methyl-5-(diphosphooxymethyl)pyrimidine + H(+) = thiamine phosphate + diphosphate [RHEA:22328]
  4-amino-5-hydroxymethyl-2-methylpyrimidine + ATP = 4-amino-2-methyl-5-(phosphooxymethyl)pyrimidine + ADP + H(+) [RHEA:23096]
  4-amino-2-methyl-5-(phosphooxymethyl)pyrimidine + ATP = 4-amino-2-methyl-5-(diphosphooxymethyl)pyrimidine + ADP [RHEA:19893]
Step 1 of 1: thiamine phosphate synthase (EC 2.5.1.3). Genes: thiE (CVAR292_02666, A0A0X2NP92)
  2-(2-carboxy-4-methylthiazol-5-yl)ethyl phosphate + 4-amino-2-methyl-5-(diphosphooxymethyl)pyrimidine + 2 H(+) = thiamine phosphate + CO2 + diphosphate [RHEA:47848]
  2-[(2R,5Z)-2-carboxy-4-methylthiazol-5(2H)-ylidene]ethyl phosphate + 4-amino-2-methyl-5-(diphosphooxymethyl)pyrimidine + 2 H(+) = thiamine phosphate + CO2 + diphosphate [RHEA:47844]
  4-methyl-5-(2-phosphooxyethyl)-thiazole + 4-amino-2-methyl-5-(diphosphooxymethyl)pyrimidine + H(+) = thiamine phosphate + diphosphate [RHEA:22328]

Sub-pathway: thiamine diphosphate from thiamine phosphate
Step 1 of 1: thiamine-phosphate kinase (EC 2.7.4.16). Genes: thiL (CVAR292_02259, A0A0X2NN78)
  thiamine phosphate + ATP = thiamine diphosphate + ADP [RHEA:15913]

Not placed at a step:
Member: pyridoxal kinase (EC 2.7.1.35). Genes: CVAR292_02679 (A0A0X2NP86)
  pyridoxal + ATP = pyridoxal 5'-phosphate + ADP + H(+) [RHEA:10224]
Member: glycine oxidase (EC 1.4.3.19). Genes: CVAR292_00544 (A0A0X8XV08)
  glycine + O2 + H2O = glyoxylate + H2O2 + NH4(+) [RHEA:11532]
Member: phosphomethylpyrimidine synthase (EC 4.1.99.17). Genes: thiC (CVAR292_01289, A0A0X2NKB8)
  5-amino-1-(5-phospho-beta-D-ribosyl)imidazole + S-adenosyl-L-methionine = 4-amino-2-methyl-5-(phosphooxymethyl)pyrimidine + CO + 5'-deoxyadenosine + formate + L-methionine + 3 H(+) [RHEA:24840]
Member: thiazole synthase (EC 2.8.1.10). Genes: thiG (CVAR292_00542, A0A0X8XUW4)
  [ThiS sulfur-carrier protein]-C-terminal-Gly-aminoethanethioate + 2-iminoacetate + 1-deoxy-D-xylulose 5-phosphate = [ThiS sulfur-carrier protein]-C-terminal Gly-Gly + 2-[(2R,5Z)-2-carboxy-4-methylthiazol-5(2H)-ylidene]ethyl phosphate + 2 H2O + H(+) [RHEA:26297]
Member: aminopyrimidine aminohydrolase (EC 3.5.99.2). Genes: CVAR292_01229 (A0A0X2NKA9)
  4-amino-5-aminomethyl-2-methylpyrimidine + H2O = 4-amino-5-hydroxymethyl-2-methylpyrimidine + NH4(+) [RHEA:31799]
  thiamine + H2O = 5-(2-hydroxyethyl)-4-methylthiazole + 4-amino-5-hydroxymethyl-2-methylpyrimidine + H(+) [RHEA:17509]
